Reactions with no subsystem in Auritidibacter ignavus IMMIB L 1656
Subsystem of AGORA2 Auritidibacter ignavus IMMIB L 1656, a genome-scale metabolic model of Auritidibacter ignavus IMMIB L 1656, version 2.01. It holds 14 reactions and 17 genes.

- ADP [cytosol] + 4 H+ [extracellular space] + phosphate [cytosol] → ATP [cytosol] + H2O [cytosol] + 3 H+ [cytosol]. ATP synthase (four protons for one ATP) (EC 3.6.3.14), encoded by unknown gene and (Auritidibacter_ignavus_IMMIB_L_1656__.RAST.CDS.2209 or Auritidibacter_ignavus_IMMIB_L_1656__.RAST.CDS.177) and unknown genes and Auritidibacter_ignavus_IMMIB_L_1656__.RAST.CDS.175 and Auritidibacter_ignavus_IMMIB_L_1656__.RAST.CDS.176 and Auritidibacter_ignavus_IMMIB_L_1656__.RAST.CDS.178 and unknown gene and Auritidibacter_ignavus_IMMIB_L_1656__.RAST.CDS.179. MetaNetX MNXR81785.
- 2 Ferrocytochrome C + 2 H+ + 0.5 O2 → 2 Ferricytochrome c + H2O in the cytosol. cytochrome-c oxidase (2 protons) (EC 1.9.3.1), encoded by Auritidibacter_ignavus_IMMIB_L_1656__.RAST.CDS.863 or Auritidibacter_ignavus_IMMIB_L_1656__.RAST.CDS.862 or Auritidibacter_ignavus_IMMIB_L_1656__.RAST.CDS.856. MetaNetX MNXR68605.
- 2 Ferrocytochrome C [cytosol] + 6 H+ [cytosol] + 0.5 O2 [cytosol] → 2 Ferricytochrome c [cytosol] + H2O [cytosol] + 4 H+ [extracellular space]. cytochrome-c oxidase (H+/e- = 2) (EC 1.9.3.1), encoded by unknown gene and Auritidibacter_ignavus_IMMIB_L_1656__.RAST.CDS.862 and Auritidibacter_ignavus_IMMIB_L_1656__.RAST.CDS.863 and Auritidibacter_ignavus_IMMIB_L_1656__.RAST.CDS.856. MetaNetX MNXR80471.
- 2 H+ [cytosol] + 0.5 O2 [cytosol] + Ubiquinol-8 [cytosol] → H2O [cytosol] + 2 H+ [extracellular space] + Ubiquinone-8 [cytosol]. cytochrome oxidase bd (ubiquinol-8: 2 protons) (EC 1.10.3.14), encoded by (Auritidibacter_ignavus_IMMIB_L_1656__.RAST.CDS.1915 and Auritidibacter_ignavus_IMMIB_L_1656__.RAST.CDS.1916) or (Auritidibacter_ignavus_IMMIB_L_1656__.RAST.CDS.1503 and unknown genes and Auritidibacter_ignavus_IMMIB_L_1656__.RAST.CDS.858 and Auritidibacter_ignavus_IMMIB_L_1656__.RAST.CDS.859 and unknown genes. MetaNetX MNXR55178.
- Reduced ferredoxin + NADP+ ⇌ Oxidized ferredoxin + H+ + NADPH in the cytosol. ferredoxin oxidoreductase (EC 1.18.1.2), encoded by Auritidibacter_ignavus_IMMIB_L_1656__.RAST.CDS.1172. MetaNetX MNXR2293.
- Hydrogen [cytosol] + 2 H+ [cytosol] + Ubiquinone-8 [cytosol] → 2 H+ [extracellular space] + Ubiquinol-8 [cytosol]. hydrogenase (ubiquinone-8: 2 protons) (EC 1.12.99.6), encoded by unknown genes and Auritidibacter_ignavus_IMMIB_L_1656__.RAST.CDS.1915 and unknown genes. MetaNetX MNXR69266.
- H+ + NADH + Ubiquinone-8 → NAD+ + Ubiquinol-8 in the cytosol. NADH dehydrogenase (ubiquinone-8 ) (EC 1.6.5.3), encoded by Auritidibacter_ignavus_IMMIB_L_1656__.RAST.CDS.1516. MetaNetX MNXR83430.
- 2-Demethylmenaquinone 8 + H+ + NADH → 2-Demethylmenaquinol 8 + NAD+ in the cytosol. NADH dehydrogenase (demethylmenaquinone-8 & 0 protons) (EC 1.6.5.3), encoded by Auritidibacter_ignavus_IMMIB_L_1656__.RAST.CDS.1516. MetaNetX MNXR26765.
- 2 H+ [cytosol] + Nitrate [cytosol] + Ubiquinol-8 [cytosol] → H2O [cytosol] + 2 H+ [extracellular space] + Nitrite [cytosol] + Ubiquinone-8 [cytosol]. Nitrate reductase (Ubiquinol-8) (EC 1.7.99.4), encoded by Auritidibacter_ignavus_IMMIB_L_1656__.RAST.CDS.2057. MetaNetX MNXR55771.
- 5 H+ + 3 NADH + Nitrite → 2 H2O + 3 NAD+ + Ammonium in the cytosol. nitrite Reductase (NADH) (EC 1.7.1.15), encoded by unknown genes and Auritidibacter_ignavus_IMMIB_L_1656__.RAST.CDS.2057. MetaNetX MNXR83471.
- 2 H+ [cytosol] + Menaquinol 8 [cytosol] + 0.5 O2 [cytosol] → H2O [cytosol] + 2 H+ [extracellular space] + Menaquinone 8 [cytosol]. cytochrome oxidase bd (menaquinol-8: 2 protons) (EC 1.10.3.12), encoded by Auritidibacter_ignavus_IMMIB_L_1656__.RAST.CDS.859 or Auritidibacter_ignavus_IMMIB_L_1656__.RAST.CDS.1915 or Auritidibacter_ignavus_IMMIB_L_1656__.RAST.CDS.858 or Auritidibacter_ignavus_IMMIB_L_1656__.RAST.CDS.1916 or Auritidibacter_ignavus_IMMIB_L_1656__.RAST.CDS.1503. MetaNetX MNXR68616.
- H+ + Menaquinone 8 + NADH → Menaquinol 8 + NAD+ in the cytosol. NADH dehydrogenase (menaquinone-8 & 0 protons) (EC 1.6.5.3), encoded by Auritidibacter_ignavus_IMMIB_L_1656__.RAST.CDS.1516. MetaNetX MNXR83428.
- 2 H+ [cytosol] + Menaquinol 8 [cytosol] + Nitrate [cytosol] → H2O [cytosol] + 2 H+ [extracellular space] + Menaquinone 8 [cytosol] + Nitrite [cytosol]. Nitrate reductase (Menaquinol-8) (EC 1.7.99.4), encoded by Auritidibacter_ignavus_IMMIB_L_1656__.RAST.CDS.2057. MetaNetX MNXR69545.
- 0.0030965 10-Formyltetrahydrofolate + 0.0030965 2-Demethylmenaquinone 8 + 0.0030965 5-Methyltetrahydrofolate + 0.0030965 acyl carrier protein + 0.025011 Peptidoglycan polymer (n subunits) + 0.0030965 Adenosylcobalamin + 0.42793 L-alanine + 0.0030965 S-Adenosyl-L-methionine + 0.2467 L-arginine + 0.20083 L-asparagine + 0.20083 L-aspartate + 40.1102 ATP + 0.0030965 calcium(2+) + 0.0030965 Chloride + 0.010648 cardiolipin (tetraoctadecanoyl, n-C18:0) + 0.010648 cardiolipin (14-methyl-hexadecanoyl, anteiso-C17) + 0.010648 cardiolipin (15-methyl-hexadecanoyl, iso-C17) + 0.0030965 CoA + 0.0030965 Co2+ + 0.084104 CTP + 0.0030965 Cu2+ + 0.076147 L-cysteine + 0.013027 dATP + 0.019011 dCTP + 0.019011 dGTP + DNA replication + 0.013027 dTTP + 0.0030965 FAD + 0.0030965 Fe2+ + 0.0030965 Fe3+ + 0.21909 L-glutamine + 0.21909 L-glutamate + 0.50987 Glycine + 0.001806 glycerol teichoic acid (n=45), linked, unsubstituted + 0.001806 glycerol teichoic acid (n=45), linked, D-ala substituted + 0.001806 glycerol teichoic acid (n=45), linked, glucose substituted + 0.0030965 Reduced glutathione + 0.13541 GTP + 35.5403 H2O + 0.079264 L-histidine + 0.2418 L-isoleucine + 0.0030965 potassium + 0.37539 L-leucine + 0.28544 L-lysine + 0.1278 L-methionine + 0.0030965 magnesium + 0.0030965 Mn2+ + 0.0030965 Menaquinone 8 + 0.0030965 NAD+ + 0.0030965 NADP+ + 0.010648 phosphatidylethanolamine (dioctadecanoyl, n-C18:0) + 0.010648 Phosphatidylethanolamine (14-methyl-hexadecanoyl, anteiso-C17) + 0.010648 Phosphatidylethanolamine (15-methyl-hexadecanoyl, iso-C17) + 0.010648 Phosphatidylglycerol (dioctadecanoyl, n-C18:0) + 0.010648 Phosphatidylglycerol (14-methyl-hexadecanoyl, anteiso-C17) + 0.010648 Phosphatidylglycerol (15-methyl-hexadecanoyl, iso-C17) + 0.15452 L-phenylalanine + 0.0030965 Protoheme + 0.18435 L-proline + Protein biosynthesis + 0.0030965 Putrescine + 0.0030965 Pyridoxal 5-phosphate + 0.0030965 Ubiquinone-8 + 0.0030965 Riboflavin + RNA transcription + 0.17946 L-serine + 0.0030965 Siroheme + 0.0030965 sulfate + 0.0030965 Spermidine + 0.001885 minor teichoic acid (acetylgalactosamine glucose phosphate, n=30) + 0.0030965 5,6,7,8-Tetrahydrofolate + 0.0030965 Thiamine diphosphate + 0.21107 L-threonine + 0.047202 L-tryptophan + 0.12068 L-tyrosine + 0.025011 Undecaprenyl diphosphate + 0.090832 UTP + 0.35223 L-valine + 0.0030965 Zinc → 0.025011 Peptidoglycan polymer (n-1 subunits) + 40 ADP + 0.0030965 apoprotein + Produced biomass + 0.0030965 Cobinamide + 0.0030965 5,6-Dimethylbenzimidazole + 40 H+ + 39.9969 phosphate + 0.48459 Diphosphate in the cytosol. bio1, no gene assigned.

Genes: Auritidibacter_ignavus_IMMIB_L_1656__.RAST.CDS.2209, Auritidibacter_ignavus_IMMIB_L_1656__.RAST.CDS.177, Auritidibacter_ignavus_IMMIB_L_1656__.RAST.CDS.175, Auritidibacter_ignavus_IMMIB_L_1656__.RAST.CDS.176, Auritidibacter_ignavus_IMMIB_L_1656__.RAST.CDS.178, Auritidibacter_ignavus_IMMIB_L_1656__.RAST.CDS.179, Auritidibacter_ignavus_IMMIB_L_1656__.RAST.CDS.863, Auritidibacter_ignavus_IMMIB_L_1656__.RAST.CDS.862, Auritidibacter_ignavus_IMMIB_L_1656__.RAST.CDS.856, Auritidibacter_ignavus_IMMIB_L_1656__.RAST.CDS.1915, Auritidibacter_ignavus_IMMIB_L_1656__.RAST.CDS.1916, Auritidibacter_ignavus_IMMIB_L_1656__.RAST.CDS.1503, Auritidibacter_ignavus_IMMIB_L_1656__.RAST.CDS.858, Auritidibacter_ignavus_IMMIB_L_1656__.RAST.CDS.859, Auritidibacter_ignavus_IMMIB_L_1656__.RAST.CDS.1172, Auritidibacter_ignavus_IMMIB_L_1656__.RAST.CDS.1516, Auritidibacter_ignavus_IMMIB_L_1656__.RAST.CDS.2057